Ether lipid metabolism in unclassified Prevotella (metagenomic species pangenome msp_1249)
Subsystem of Gut microbiome atlas model msp_1249, a genome-scale metabolic model of unclassified Prevotella (metagenomic species pangenome msp_1249). It holds 3 reactions.
The model file names no subsystems; reactions are grouped by the subsystem or pathway that their identifiers have in BiGG, VMH, KEGG or MetaCyc, so a group may be only a fragment of its pathway.

1. Acetyl-CoA:1-alkyl-sn-glycero-3-phosphate 2-O-acetyltransferase, EC 2.3.1.51
   Acyl-CoA + 1-Alkyl-sn-glycero-3-phosphate → CoA + 2-Acyl-1-alkyl-sn-glycero-3-phosphate  (cytosol)

2. Plasmenylethanolamine 2-acylhydrolase, EC 3.1.1.4
   H2O + Plasmenylethanolamine → Carboxylic acid + H+ + 1-Alkenylglycerophosphoethanolamine  (cytosol)

3. Plasmanylcholine 2-acylhydrolase, EC 3.1.1.4
   H2O + 1-Radyl-2-acyl-sn-glycero-3-phosphocholine → Carboxylic acid + H+ + 1-Alkyl-sn-glycero-3-phosphocholine  (cytosol)